Organism: Kribbella rubisoli. Proteins placed by automatic annotation (unreviewed entries).

Sub-pathway: CDP-diacylglycerol from sn-glycerol 3-phosphate
Step 3 of 3: phosphatidate cytidylyltransferase (EC 2.7.7.41). Genes: EV645_7626 (A0A4Q7W2Z2)
  a 1,2-diacyl-sn-glycero-3-phosphate + CTP + H(+) = a CDP-1,2-diacyl-sn-glycerol + diphosphate [RHEA:16229]

Pathway: CDP-diacylglycerol biosynthesis (phospholipid metabolism) in Kribbella rubisoli.
